Phenazine biosynthesis - Streptomyces phaeolivaceus
KEGG pathway sphv00405
Organism: Streptomyces phaeolivaceus (Prokaryotes > Bacteria > Actinomycetota > Streptomyces)
The steps and any description are KEGG's general ones. This genome's genes are matched to them by orthology.
Class: Metabolism > Biosynthesis of other secondary metabolites

## Reactions
  Chorismate => 2-Amino-2-deoxyisochorismate. 2-Amino-2-deoxyisochorismate + L-Glutamate <=> Chorismate + L-Glutamine (R08956, EC 2.6.1.86). Catalysed by 2-amino-4-deoxychorismate synthase: F9278_10925.
  5-Methylphenazine-1-carboxylate => Pyocyanine. 5-Methylphenazine-1-carboxylate + NADH + Oxygen <=> Pyocyanine + NAD+ + CO2 + H2O (R11346, EC 1.14.13.218). Catalysed by 5-methylphenazine-1-carboxylate 1-monooxygenase: F9278_42105.
  Chorismate => Anthranilate. Chorismate + L-Glutamine <=> Anthranilate + Pyruvate + L-Glutamate (R00986, EC 4.1.3.27). Catalysed by anthranilate synthase component I: F9278_10515.
  Phenazine-1-carboxylate => 1-Hydroxyphenazine. Phenazine-1-carboxylate + NADH + Oxygen + H+ <=> 1-Hydroxyphenazine + NAD+ + CO2 + H2O (R11578, EC 1.14.13.218). Catalysed by 5-methylphenazine-1-carboxylate 1-monooxygenase: F9278_42105.
